A KEGG organism pathway
Organism: Aquabacter sp. L1I39 (Prokaryotes > Bacteria > Alphaproteobacteria > Aquabacter)
The steps and any description are KEGG's general ones. This genome's genes are matched to them by orthology.

Reactions:
  L-Selenocysteine => L-Alanine + Hydrogen selenide. L-Selenocysteine + Reduced acceptor <=> Hydrogen selenide + L-Alanine + Acceptor (R03599, EC 4.4.1.16). Catalysed by cysteine desulfurase / selenocysteine lyase: J5J86_22705.
  Hydrogen selenide => Selenophosphoric acid. ATP + Hydrogen selenide + H2O <=> AMP + Selenophosphoric acid + Orthophosphate (R03595, EC 2.7.9.3). Catalysed by selenide, water dikinase: selD (J5J86_09345).
  L-Seryl-tRNA(Sec) + Selenophosphoric acid => L-Selenocysteinyl-tRNA(Sec). L-Seryl-tRNA(Sec) + Selenophosphoric acid <=> L-Selenocysteinyl-tRNA(Sec) + Orthophosphate (R08219, EC 2.9.1.1). Catalysed by L-seryl-tRNA(Ser) seleniumtransferase: J5J86_09385.
  Selenate => Adenylyl selenate. ATP + Selenate <=> Diphosphate + Adenylyl selenate (R04929, EC 2.7.7.4). Catalysed by bifunctional enzyme CysN/CysC: cysN (J5J86_08635); sulfate adenylyltransferase subunit 2: cysD (J5J86_08630).
  L-Selenocysteine => L-Selenocystathionine. O-Phosphorylhomoserine + L-Selenocysteine <=> L-Selenocystathionine + Orthophosphate (R04944, EC 2.5.1.48). Catalysed by cystathionine gamma-synthase: J5J86_14580.
  L-Selenocystathionine => Selenohomocysteine. L-Selenocystathionine + H2O <=> Selenohomocysteine + Ammonia + Pyruvate (R04941, EC 4.4.1.13). Catalysed by cysteine-S-conjugate beta-lyase: metC (J5J86_09050).
  Selenohomocysteine => L-Selenomethionine. Selenohomocysteine + 5-Methyltetrahydropteroyltri-L-glutamate <=> L-Selenomethionine + Tetrahydropteroyltri-L-glutamate (R09365, EC 2.1.1.13). Catalysed by 5-methyltetrahydrofolate--homocysteine methyltransferase: metH (J5J86_20500).
  L-Selenomethionine => Selenomethionyl-tRNA(Met). ATP + L-Selenomethionine + tRNA(Met) <=> AMP + Diphosphate + Selenomethionyl-tRNA(Met) (R04773, EC 6.1.1.10). Catalysed by methionyl-tRNA synthetase: J5J86_12985.
  L-Selenocysteine => L-Selenocystathionine. O-Succinyl-L-homoserine + L-Selenocysteine <=> L-Selenocystathionine + Succinate (R04946, EC 2.5.1.48). Catalysed by cystathionine gamma-synthase: J5J86_14580.
  Selenite => Hydrogen selenide. Hydrogen selenide + 3 NADP+ + 3 H2O <=> Selenite + 3 NADPH + 5 H+ (R03596, EC 1.8.1.9). Catalysed by thioredoxin reductase (NADPH): trxB (J5J86_09425).
  Methylselenic acid => Methaneselenol. 2 NADPH + 2 H+ + Methylselenic acid <=> 2 NADP+ + 2 H2O + Methaneselenol (R09372, EC 1.8.1.9). Catalysed by thioredoxin reductase (NADPH): trxB.

This pathway is Selenocompound metabolism - Aquabacter sp. L1I39.
KEGG pathway aqi00450
Class: Metabolism > Metabolism of other amino acids
